A KEGG organism pathway
Organism: Pseudomonas quebecensis (Prokaryotes > Bacteria > other Gammaproteobacteria > Pseudomonas)
The steps and any description are KEGG's general ones. This genome's genes are matched to them by orthology.
Only part of this genome's gene assignments is listed here.

[Reaction sequence 1 (genes listed for only part of it)]
(1) UDP-N-acetyl-alpha-D-glucosamine => UDP-3-O-(3-hydroxytetradecanoyl)-N-acetylglucosamine. (3R)-3-Hydroxytetradecanoyl-[acyl-carrier protein] + UDP-N-acetyl-alpha-D-glucosamine <=> Acyl-carrier protein + UDP-3-O-(3-hydroxytetradecanoyl)-N-acetylglucosamine (R04567, EC 2.3.1.129). Catalysed by UDP-N-acetylglucosamine acyltransferase: lpxA (OSC50_18000).
(2) UDP-3-O-(3-hydroxytetradecanoyl)-N-acetylglucosamine => UDP-3-O-(3-hydroxytetradecanoyl)-D-glucosamine. UDP-3-O-(3-hydroxytetradecanoyl)-N-acetylglucosamine + H2O <=> UDP-3-O-(3-hydroxytetradecanoyl)-D-glucosamine + Acetate (R04587, EC 3.5.1.108). Catalysed by UDP-3-O-[3-hydroxymyristoyl] N-acetylglucosamine deacetylase: lpxC (OSC50_19605).
(3) UDP-3-O-(3-hydroxytetradecanoyl)-D-glucosamine => UDP-2,3-bis(3-hydroxytetradecanoyl)glucosamine. UDP-3-O-(3-hydroxytetradecanoyl)-D-glucosamine + (3R)-3-Hydroxytetradecanoyl-[acyl-carrier protein] <=> UDP-2,3-bis(3-hydroxytetradecanoyl)glucosamine + Acyl-carrier protein (R04550, EC 2.3.1.191). Catalysed by UDP-3-O-[3-hydroxymyristoyl] glucosamine N-acyltransferase: lpxD (OSC50_18010).
(4) UDP-2,3-bis(3-hydroxytetradecanoyl)glucosamine => Lipid X. UDP-2,3-bis(3-hydroxytetradecanoyl)glucosamine + H2O <=> UMP + Lipid X (R04549, EC 3.6.1.54). Catalysed by UDP-2,3-diacylglucosamine hydrolase: lpxH (OSC50_09140).
(5) UDP-2,3-bis(3-hydroxytetradecanoyl)glucosamine + Lipid X => Lipid A disaccharide. UDP-2,3-bis(3-hydroxytetradecanoyl)glucosamine + Lipid X <=> UDP + Lipid A disaccharide (R04606, EC 2.4.1.182). Catalysed by lipid-A-disaccharide synthase: lpxB (OSC50_17995).
(6) Lipid A disaccharide => 2,3,2'3'-Tetrakis(3-hydroxytetradecanoyl)-D-glucosaminyl-1,6-beta-D-glucosamine 1,4'-bisphosphate. ATP + Lipid A disaccharide <=> ADP + 2,3,2'3'-Tetrakis(3-hydroxytetradecanoyl)-D-glucosaminyl-1,6-beta-D-glucosamine 1,4'-bisphosphate (R04657, EC 2.7.1.130). Catalysed by tetraacyldisaccharide 4'-kinase: lpxK (OSC50_09650).
(7) 2,3,2'3'-Tetrakis(3-hydroxytetradecanoyl)-D-glucosaminyl-1,6-beta-D-glucosamine 1,4'-bisphosphate => 3-Deoxy-D-manno-octulosonyl-lipid IV(A). 2,3,2'3'-Tetrakis(3-hydroxytetradecanoyl)-D-glucosaminyl-1,6-beta-D-glucosamine 1,4'-bisphosphate + CMP-3-deoxy-D-manno-octulosonate <=> 3-Deoxy-D-manno-octulosonyl-lipid IV(A) + CMP (R04658, EC 2.4.99.12). Catalysed by 3-deoxy-D-manno-octulosonic-acid transferase: waaA (OSC50_22290).
(8) 3-Deoxy-D-manno-octulosonyl-lipid IV(A) => KDO2-lipid IVA. 3-Deoxy-D-manno-octulosonyl-lipid IV(A) + CMP-3-deoxy-D-manno-octulosonate <=> KDO2-lipid IVA + CMP (R05074, EC 2.4.99.13). Catalysed by 3-deoxy-D-manno-octulosonic-acid transferase: waaA.
(9) KDO2-lipid IVA => Lauroyl-KDO2-lipid IV(A). Reaction R05146.
(10) Lauroyl-KDO2-lipid IV(A) => KDO2-lipid A. Reaction R05075.

[Further reactions]
  Undecaprenyl phosphate alpha-L-Ara4N + 2,3,2'3'-Tetrakis(3-hydroxytetradecanoyl)-D-glucosaminyl-1,6-beta-D-glucosamine 1,4'-bisphosphate => Lipid IIA. Undecaprenyl phosphate alpha-L-Ara4N + 2,3,2'3'-Tetrakis(3-hydroxytetradecanoyl)-D-glucosaminyl-1,6-beta-D-glucosamine 1,4'-bisphosphate <=> Lipid IIA + di-trans,poly-cis-Undecaprenyl phosphate (R09773, EC 2.4.2.43). Catalysed by 4-amino-4-deoxy-L-arabinose transferase: arnT (OSC50_08475), arnT (OSC50_11825).
  Undecaprenyl phosphate alpha-L-Ara4N + Lipid IVB => Lipid IIB. Undecaprenyl phosphate alpha-L-Ara4N + Lipid IVB <=> Lipid IIB + di-trans,poly-cis-Undecaprenyl phosphate (R12207, EC 2.4.2.43). Catalysed by 4-amino-4-deoxy-L-arabinose transferase: arnT.
  Undecaprenyl phosphate alpha-L-Ara4N + KDO2-lipid A => alpha-Kdo-(2->4)-alpha-Kdo-(2->6)-[4-P-L-Ara4N]-lipid A. KDO2-lipid A + Undecaprenyl phosphate alpha-L-Ara4N <=> alpha-Kdo-(2->4)-alpha-Kdo-(2->6)-[4-P-L-Ara4N]-lipid A + di-trans,poly-cis-Undecaprenyl phosphate (R09781, EC 2.4.2.43). Catalysed by 4-amino-4-deoxy-L-arabinose transferase: arnT.
  KDO2-lipid A => (S)-2-Hydroxymyristate-modified lipid A. KDO2-lipid A + 2-Oxoglutarate + Oxygen <=> (S)-2-Hydroxymyristate-modified lipid A + Succinate + CO2 (R12210, EC 1.14.11.-). Catalysed by beta-hydroxylase: lpxO (OSC50_12870).
  3-Deoxy-D-manno-octulosonyl-lipid IV(A) + CMP-3-deoxy-D-manno-octulosonate <=> Di[3-deoxy-D-manno-octulosonyl]-lipid IV(A) + CMP (R06285, EC 2.4.99.13). Catalysed by 3-deoxy-D-manno-octulosonic-acid transferase: waaA.

[Other genes on the map]
  waaF (OSC50_22400): lipopolysaccharide heptosyltransferase II [K02843; EC 2.4.99.24]
  rfaP (OSC50_22385): lipopolysaccharide core heptose(I) kinase [K02848; EC 2.7.1.235]

This pathway is Lipopolysaccharide biosynthesis - Pseudomonas quebecensis.
KEGG pathway pqe00540
Class: Metabolism > Glycan biosynthesis and metabolism
